EMBL GEMs Microbacteriaceae bacterium Alg239 V181: Aromatic Compounds Degradation, B Ketoadipate pathway
Organism: Microbacteriaceae bacterium Alg239 V181
7 reactions and 9 genes.
The model file names no subsystems; reactions are grouped by the subsystem or pathway that their identifiers have in BiGG, VMH, KEGG or MetaCyc, so a group may be only a fragment of its pathway.

1. Benzoate 1,2-dioxygenase (BZ12DOX), EC 1.14.12.10
   H+ + NADH + O2 + Benzoate → NAD+ + Cis-1,2-Dihydroxycyclohexa-3,5-diene-1-carboxylate  (cytosol)
   Genes: (WP_071044790.1 and WP_071044791.1) or (WP_071044790.1 and WP_071044791.1 and WP_071044792.1)

2. 1,2-dihydrodihydroxybenzoate dehydrogenase (BZDIOLDH), EC 1.3.1.25
   NAD+ + Cis-1,2-Dihydroxycyclohexa-3,5-diene-1-carboxylate → CO2 + NADH + Catechol  (cytosol)

3. Catechol 1,2-dioxygenase; (CATDOX), EC 1.13.11.1
   O2 + Catechol → 2 H+ + Cis,cis-Muconate  (cytosol)
   Genes: WP_071044801.1

4. Muconate cycloisomerase (MUCCYCI), EC 5.5.1.1
   H+ + Cis,cis-Muconate ⇌ Mucolactone  (cytosol)
   Genes: WP_071044800.1

5. Mucolactone isomerase (MUCLI), EC 5.3.3.4
   Mucolactone ⇌ 5-Oxo-4,5-dihydrofuran-2-acetate  (cytosol)
   Genes: WP_071044891.1

6. 3-oxoadipate enol-lactone hydrolase (OXOAEL), EC 3.1.1.24
   H2O + 5-Oxo-4,5-dihydrofuran-2-acetate → H+ + 3-Oxoadipate  (cytosol)
   Genes: WP_071044802.1

7. 3-oxoadipate CoA-transferase (3OADPCOAT), EC 2.8.3.6
   Succinyl-CoA + 3-Oxoadipate → 3-Oxoadipyl-CoA + Succinate  (cytosol)
   Genes: WP_071044806.1 and WP_071044807.1